FMN biosynthesis in Candidatus Enterovibrio escicola

Class: Cofactor biosynthesis. Proteins placed by automatic annotation (unreviewed entries).

Sub-pathway: FMN from riboflavin (ATP route)
Step 1 of 1: riboflavin kinase (EC 2.7.1.26); FAD synthase (EC 2.7.7.2). Genes: BTN49_0531 (A0A2A5T5Y2)
  riboflavin + ATP = FMN + ADP + H(+) [RHEA:14357]
  FMN + ATP + H(+) = FAD + diphosphate [RHEA:17237]
